Organism: Indolivaga alginatilytica. Proteins placed by automatic annotation (unreviewed entries).

Sub-pathway: AMP from IMP
Step 1 of 2: adenylosuccinate synthase (EC 6.3.4.4). Genes: purA (CLV62_10252, A0A2V3PTW0)
  IMP + L-aspartate + GTP = N(6)-(1,2-dicarboxyethyl)-AMP + GDP + phosphate + 2 H(+) [RHEA:15753]
Step 2 of 2: adenylosuccinate lyase (EC 4.3.2.2). Genes: CLV62_103202 (A0A2V3PS69)
  N(6)-(1,2-dicarboxyethyl)-AMP = fumarate + AMP [RHEA:16853]
  (2S)-2-[5-amino-1-(5-phospho-beta-D-ribosyl)imidazole-4-carboxamido]succinate = 5-amino-1-(5-phospho-beta-D-ribosyl)imidazole-4-carboxamide + fumarate [RHEA:23920]

Pathway: AMP biosynthesis via de novo pathway (purine metabolism) in Indolivaga alginatilytica.
